NAD(+) biosynthesis in Mycolicibacterium celeriflavum

Class: Cofactor biosynthesis. Proteins placed by automatic annotation (unreviewed entries).

Sub-pathway: iminoaspartate from L-aspartate (oxidase route)
Step 1 of 1: L-aspartate oxidase (EC 1.4.3.16). Genes: nadB (MCEL_10340, A0A7I7RFT7)
  L-aspartate + O2 = iminosuccinate + H2O2 [RHEA:25876]

Sub-pathway: nicotinate D-ribonucleotide from nicotinate
Step 1 of 1: nicotinate phosphoribosyltransferase (EC 6.3.4.21). Genes: pncB (MCEL_46960, A0A1X0BSW2)
  5-phospho-alpha-D-ribose 1-diphosphate + nicotinate + ATP + H2O = nicotinate beta-D-ribonucleotide + ADP + phosphate + diphosphate [RHEA:36163]

Sub-pathway: nicotinate D-ribonucleotide from quinolinate
Step 1 of 1: nicotinate-nucleotide diphosphorylase (carboxylating) (EC 2.4.2.19). Genes: nadC (MCEL_10330, A0A7I7RDX6)
  nicotinate beta-D-ribonucleotide + CO2 + diphosphate = quinolinate + 5-phospho-alpha-D-ribose 1-diphosphate + 2 H(+) [RHEA:12733]

Sub-pathway: deamido-NAD(+) from nicotinate D-ribonucleotide
Step 1 of 1: nicotinate-nucleotide adenylyltransferase (EC 2.7.7.18). Genes: nadD (MCEL_02010, A0A1X0BXT5)
  nicotinate beta-D-ribonucleotide + ATP + H(+) = deamido-NAD(+) + diphosphate [RHEA:22860]

Sub-pathway: NAD(+) from deamido-NAD(+) (L-Gln route)
Step 1 of 1: NAD(+) synthase (glutamine-hydrolyzing) (EC 6.3.5.1). Genes: nadE (MCEL_01920, A0A1X0BXN7)
  deamido-NAD(+) + L-glutamine + ATP + H2O = L-glutamate + AMP + diphosphate + NAD(+) + H(+) [RHEA:24384]

Not placed at a step:
Other members. Genes: nadA (MCEL_10350, A0A1X0BMH9)
